Organism: Campylobacter portucalensis. Proteins placed by automatic annotation (unreviewed entries).

Other members. Genes: F1B92_02260 (A0A6L5WGS7)

Pathway: phosphatidylethanolamine biosynthesis (phospholipid metabolism) in Campylobacter portucalensis.
